Flavonoid, isoflavonoid, and polyphenol metabolism in Porphyromonas gingivalis TDC60
Subsystem of AGORA2 Porphyromonas gingivalis TDC60, a genome-scale metabolic model of Porphyromonas gingivalis TDC60, version 2.01. It holds 9 reactions and 8 genes.
Reactions are grouped by the subsystem they have in other AGORA2 strains.

reaction | equation | compartment | EC | gene rule | PMID
AMZMT: S-Adenosyl-L-methionine:zymosterol C-methyltransferase | S-Adenosyl-L-methionine + zymosterol <=> S-Adenosyl-L-homocysteine + Fecosterol + H+ | cytoplasm | - | PGTDC60_RS09705 or WP_004585599.1 | -
CARTNLMT: S-Adenosyl-L-methionine: Cycloartenol Methyltransferase | S-Adenosyl-L-methionine + Cycloartenol <=> 24-Methylenecycloartanol + S-Adenosyl-L-homocysteine + H+ | cytoplasm | - | PGTDC60_RS09705 or WP_004585599.1 | -
MDHHTMT: S-adenosyl-L-methionine:16-methoxy-2,3-dihydro-3-hydroxytabersonine N-methyltransferase | 16-Methoxy-2,3-dihydro-3-hydroxytabersonine + S-Adenosyl-L-methionine <=> S-Adenosyl-L-homocysteine + Deacetoxyvindoline + H+ | cytoplasm | - | WP_004585127.1 or PGTDC60_RS07540 | -
GCNCNR: Gamma-Coniceine reductase | gamma-Coniceine + NADPH <=> Coniine + NADP+ | cytoplasm | - | WP_013816702.1 | -
MNDLTOR: (R)-mandelate:NAD+ 2-oxidoreductase | NAD+ + (R)-Mandelate <=> Benzoylformate + H+ + NADH | cytoplasm | - | PGTDC60_RS07465 or WP_013816328.1 | -
RCTRNLOR: (R)-(+)-Citronellal:NAD+ Oxidoreductase | H2O + NAD+ + (R)-(+)-Citronellal <=> Citronellate + 2 H+ + NADH | cytoplasm | - | WP_013816328.1 or PGTDC60_RS07465 | -
SCTRNLOR: (S)-(-)-Citronellal:NAD+ Oxidoreductase | H2O + NAD+ + (S)-3,7-Dimethyloct-6-enal <=> Citronellate + 2 H+ + NADH | cytoplasm | - | PGTDC60_RS07465 or WP_013816328.1 | -
VXNTHNNI: violaxanthin-neoxanthin isomerase (epoxide-opening) | Violaxanthin <=> Neoxanthin | cytoplasm | - | PGTDC60_RS01810 | -
VXTHNNXI: violaxanthin-neoxanthin isomerase (epoxide-opening) | 9-cis-Neoxanthin <=> 9-cis-Violaxanthin | cytoplasm | - | PGTDC60_RS01810 | -

Genes: PGTDC60_RS09705, WP_004585599.1, WP_013816702.1, WP_004585127.1, PGTDC60_RS07540, PGTDC60_RS07465, WP_013816328.1, PGTDC60_RS01810